D-ribose degradation in Paenibacillus graminis

Class: Carbohydrate metabolism. Proteins placed by automatic annotation (unreviewed entries).

Sub-pathway: D-ribose 5-phosphate from beta-D-ribopyranose
Step 2 of 2: ribokinase (EC 2.7.1.15). Genes: rbsK (PGRAT_04865, A0A089NDH3)
  D-ribose + ATP = D-ribose 5-phosphate + ADP + H(+) [RHEA:13697]
